A KEGG organism pathway
Organism: Mycolicibacterium pallens (Prokaryotes > Bacteria > Actinomycetota > Mycolicibacterium)
Derived from the reference map by orthology, which does not show that the pathway is active here.

Reactions:
* sn-Glycerol 3-phosphate => 1-Acyl-sn-glycerol 3-phosphate. sn-Glycerol 3-phosphate + Acyl-CoA <=> 1-Acyl-sn-glycerol 3-phosphate + CoA (R00851, EC 2.3.1.15). Catalysed by glycerol-3-phosphate O-acyltransferase: K0O64_19990.
* 1-Acyl-sn-glycerol 3-phosphate => Phosphatidate. Phosphatidate + CoA <=> 1-Acyl-sn-glycerol 3-phosphate + Acyl-CoA (R02241, EC 2.3.1.51). Catalysed by 1-acyl-sn-glycerol-3-phosphate acyltransferase: K0O64_18105.
* 1,2-Diacyl-sn-glycerol => Triacylglycerol. Triacylglycerol + CoA <=> 1,2-Diacyl-sn-glycerol + Acyl-CoA (R02251, EC 2.3.1.20). Catalysed by wax synthase / diacylglycerol O-acyltransferase: K0O64_00410, K0O64_01430, K0O64_06350, K0O64_07585, K0O64_11925, K0O64_18370, K0O64_20000, K0O64_22305, K0O64_27190; diacylglycerol O-acyltransferase / trehalose O-mycolyltransferase / mycolyltransferase Ag85: K0O64_08340, K0O64_09100, K0O64_15890, K0O64_28175, K0O64_28180, K0O64_28675.
* 1-Acylglycerol => Glycerol. 1-Acylglycerol + H2O <=> Glycerol + Fatty acid (R01351, EC 3.1.1.23). Catalysed by acylglycerol lipase: K0O64_01165.
* sn-Glycerol 3-phosphate => Glycerol. sn-Glycerol 3-phosphate + H2O <=> Glycerol + Orthophosphate (R00841, EC 3.1.3.21). Catalysed by glycerol-1-phosphatase: K0O64_09945, K0O64_16965.
* Glycerol => sn-Glycerol 3-phosphate. ATP + Glycerol <=> ADP + sn-Glycerol 3-phosphate (R00847, EC 2.7.1.30). Catalysed by glycerol kinase: K0O64_10880, glpK (K0O64_26805).
* 1,2-Diacyl-sn-glycerol => Phosphatidate. ATP + 1,2-Diacyl-sn-glycerol <=> ADP + Phosphatidate (R02240, EC 2.7.1.107). Catalysed by diacylglycerol kinase (ATP): K0O64_18655.
* Glycerone => Glycerone phosphate. Phosphoenolpyruvate + Glycerone <=> Pyruvate + Glycerone phosphate (R01012, EC 2.7.1.121). Catalysed by phosphoenolpyruvate---glycerone phosphotransferase subunit DhaK: dhaK (K0O64_09655); phosphoenolpyruvate---glycerone phosphotransferase subunit DhaL: dhaL (K0O64_09650).
* D-Glyceraldehyde <=> D-Glycerate. D-Glyceraldehyde + NAD+ + H2O <=> D-Glycerate + NADH + H+ (R01752, EC 1.2.1.3). Catalysed by aldehyde dehydrogenase (NAD+): K0O64_00945, K0O64_01495, K0O64_14605, K0O64_16015, K0O64_16500, K0O64_18520, K0O64_21415, K0O64_21680, K0O64_23320, K0O64_24650, K0O64_25420.
* D-Glycerate => 2-Phospho-D-glycerate. D-Glycerate + ATP <=> 2-Phospho-D-glycerate + ADP (R08572, EC 2.7.1.165). Catalysed by glycerate 2-kinase: K0O64_18230.
* Glycerol <=> D-Glyceraldehyde. Glycerol + NADP+ <=> D-Glyceraldehyde + NADPH + H+ (R01041, EC 1.1.1.2). Catalysed by alcohol dehydrogenase (NADP+): K0O64_09460.

Name of this pathway: Glycerolipid metabolism - Mycolicibacterium pallens
KEGG pathway mpae00561
Class: Metabolism > Lipid metabolism
